A KEGG organism pathway
Organism: Congregicoccus parvus (Prokaryotes > Bacteria > Verrucomicrobiota > Congregicoccus)
Derived from the reference map by orthology, which does not show that the pathway is active here.
Only part of this genome's gene assignments is listed here.

Genes:
- ASA1KI_03240: 3-deoxy-7-phosphoheptulonate synthase [K01626; EC 2.5.1.54]
- trpE (ASA1KI_17910): anthranilate synthase component I [K01657; EC 4.1.3.27]
- secA (ASA1KI_13850): preprotein translocase subunit SecA [K03070; EC 7.4.2.8]
- secY (ASA1KI_42030): preprotein translocase subunit SecY [K03076]
- ffh (ASA1KI_18360): signal recognition particle subunit SRP54 [K03106; EC 3.6.5.4]
- ftsY (ASA1KI_15970): fused signal recognition particle receptor [K03110]
- yajC (ASA1KI_29090): preprotein translocase subunit YajC [K03210]
- ASA1KI_08400: hypothetical protein [K03217]
- ASA1KI_26640: dipeptide ABC transporter ATP-binding protein [K10823]
- ribD (ASA1KI_31600): diaminohydroxyphosphoribosylaminopyrimidine deaminase / 5-amino-6-(5-phosphoribosylamino)uracil reductase [K11752; EC 3.5.4.26, 1.1.1.193]
- secD (ASA1KI_29100): SecD/SecF fusion protein [K12257]
- ASA1KI_07160: peptide ABC transporter substrate-binding protein [K15580]
- oppB (ASA1KI_15960): oligopeptide transport system permease protein [K15581]

Name of this pathway: Quorum sensing - Congregicoccus parvus
KEGG pathway oba02024
Class: Cellular Processes > Cellular community - prokaryotes

Quorum sensing (QS) is a regulatory system that allows bacteria to share information about cell density and adjust gene expression accordingly. All QS bacteria produce and release chemical signal molecules called autoinducers (AIs) that increase in concentration as a function of cell density. The most commonly studied AIs belong to one of the following three categories: acylated homoserine lactones, also referred to as AI-1, used by Gram-negative bacteria; peptide signals, used by Gram-positive bacteria; and AI-2, used by both Gram-negative and Gram-positive bacteria. QS can be divided into at least 4 steps: production of AIs by the bacterial cell; release of AIs, either actively or passively, into the surrounding environment; recognition of AIs by specific receptors; and leading to changes in gene regulation once they exceed a threshold concentration. The processes controlled by QS include virulence, competence, conjugation, antibiotic production, motility, sporulation, and biofilm formation.
